# Protein translocation > nucleus > nucleocytoplasmic transport > nuclear pore complex (NPC) > outer ring > scaffold nucleoporin (NUP133)

Organism: Brassica napus
Source: MapMan bin assignment (PLAZA 5.0)

Genes assigned to this bin (3):
- A03p44570
- C03p55370
- C07p09910

Identifier: 23.5.1.1.1.3
Parent bin: Protein translocation > nucleus > nucleocytoplasmic transport > nuclear pore complex (NPC) > outer ring
